Organism: Bifidobacterium breve DSM 20213 = JCM 1192. Proteins placed by automatic annotation (unreviewed entries).

Sub-pathway: UDP from UMP (UMPK route)
Step 1 of 1: UMP kinase (EC 2.7.4.22). Genes: pyrH (BIFBRE_04118, D4BPV3)
  UMP + ATP = UDP + ADP [RHEA:24400]

Sub-pathway: CTP from UDP
Step 2 of 2: CTP synthase (glutamine hydrolyzing) (EC 6.3.4.2). Genes: pyrG (BIFBRE_03893, D4BP85)
  UTP + L-glutamine + ATP + H2O = CTP + L-glutamate + ADP + phosphate + 2 H(+) [RHEA:26426]
  UTP + NH4(+) + ATP = CTP + ADP + phosphate + 2 H(+) [RHEA:16597]
  L-glutamine + H2O = L-glutamate + NH4(+) [RHEA:15889]

Pathway: CTP biosynthesis via de novo pathway (pyrimidine metabolism) in Bifidobacterium breve DSM 20213 = JCM 1192.
